Organism: Odontophorus gujanensis. Proteins placed by automatic annotation (unreviewed entries).

Member: protein xylosyltransferase (EC 2.4.2.26). Genes: Xylt1 (ODOGUJ_R12360, A0A7K9YHV1), Xylt2 (ODOGUJ_R05417, A0A7K9YRN1)
  L-seryl-[protein] + UDP-alpha-D-xylose = 3-O-(beta-D-xylosyl)-L-seryl-[protein] + UDP + H(+) [RHEA:50192]

Pathway: chondroitin sulfate biosynthesis (glycan metabolism) in Odontophorus gujanensis.
